Pathway: Galactose metabolism - Corynebacterium glyciniphilum
KEGG pathway cgy00052
Organism: Corynebacterium glyciniphilum (Prokaryotes > Bacteria > Actinomycetota > Corynebacterium)
Genes are placed on KEGG's reference pathway by orthology. The organism may not use every step.
Class: Metabolism > Carbohydrate metabolism

[Galactose degradation, Leloir pathway, galactose => alpha-D-glucose-1P (module M00632, complete in this genome)]
(1) D-Galactose <=> alpha-D-Galactose (R10619, EC 5.1.3.3). Catalysed by aldose 1-epimerase: CGLY_12625.
(2) alpha-D-Galactose => alpha-D-Galactose 1-phosphate. ATP + alpha-D-Galactose <=> ADP + alpha-D-Galactose 1-phosphate (R01092, EC 2.7.1.6). Catalysed by galactokinase: galK (CGLY_12605).
(3) alpha-D-Galactose 1-phosphate + UDP-glucose <=> UDP-alpha-D-galactose + D-Glucose 1-phosphate. UDP-glucose + alpha-D-Galactose 1-phosphate <=> D-Glucose 1-phosphate + UDP-alpha-D-galactose (R00955, EC 2.7.7.12). Catalysed by UDPglucose--hexose-1-phosphate uridylyltransferase: galT (CGLY_12610).
(4) UDP-alpha-D-galactose <=> UDP-glucose. UDP-glucose <=> UDP-alpha-D-galactose (R00291, EC 5.1.3.2). Catalysed by UDP-glucose 4-epimerase: galE (CGLY_07960).

[Further reactions]
UDP-alpha-D-galactose <=> UDP-alpha-D-galactofuranose (R00505, EC 5.4.99.9). Catalysed by UDP-galactopyranose mutase: glf (CGLY_15215).
D-Tagatose 6-phosphate <=> D-Tagatose 1,6-bisphosphate. D-Tagatose 6-phosphate + ATP <=> D-Tagatose 1,6-bisphosphate + ADP (R03236, EC 2.7.1.11). Catalysed by ATP-dependent phosphofructokinase / diphosphate-dependent phosphofructokinase: pfkA (CGLY_06880).
alpha-D-Glucose <=> alpha-D-Glucose 6-phosphate. ATP + alpha-D-Glucose <=> ADP + alpha-D-Glucose 6-phosphate (R01786, EC 2.7.1.2). Catalysed by glucokinase: glk (CGLY_09825).
Sucrose => D-Glucose + D-Fructose. Sucrose + H2O <=> D-Fructose + D-Glucose (R00801, EC 3.2.1.26). Catalysed by beta-fructofuranosidase: cscA (CGLY_00115), CGLY_06535.
Raffinose => Melibiose. Raffinose + H2O <=> Melibiose + D-Fructose (R02410, EC 3.2.1.26). Catalysed by beta-fructofuranosidase: cscA, CGLY_06535.
Stachyose => D-Gal alpha 1->6D-Gal alpha 1->6D-Glucose. Stachyose + H2O <=> D-Gal alpha 1->6D-Gal alpha 1->6D-Glucose + D-Fructose (R03635, EC 3.2.1.26). Catalysed by beta-fructofuranosidase: cscA, CGLY_06535.
D-Glucose 1-phosphate <=> UDP-glucose. UTP + D-Glucose 1-phosphate <=> Diphosphate + UDP-glucose (R00289, EC 2.7.7.9). Catalysed by UTP--glucose-1-phosphate uridylyltransferase: CGLY_04895.

[Modules complete in this genome]
Galactose degradation, Leloir pathway, galactose => alpha-D-glucose-1P (M00632)
UDP-Gal biosynthesis, Gal => UDP-Gal (M00554)
UDP-Galf biosynthesis, UDP-Glc => UDP-Galf (M01004)
